L-isoleucine biosynthesis in Acetobacter orleanensis

Class: Amino-acid biosynthesis. Proteins placed by automatic annotation (unreviewed entries).

Sub-pathway: L-isoleucine from 2-oxobutanoate
Step 1 of 4: acetolactate synthase (EC 2.2.1.6). Genes: AOR01nite_13780 (A0A4Y3TIT9), ilvH (AOR01nite_13790, A0A4Y3TLV5)
  2 pyruvate + H(+) = (2S)-2-acetolactate + CO2 [RHEA:25249]
Step 2 of 4: ketol-acid reductoisomerase (NADP(+)) (EC 1.1.1.86); ketol-acid reductoisomerase [NAD(P)(+)] (EC 1.1.1.383). Genes: ilvC (AOR01nite_13800, A0A4Y3TME7)
  (2R)-2,3-dihydroxy-3-methylbutanoate + NADP(+) = (2S)-2-acetolactate + NADPH + H(+) [RHEA:22068]
  (2R,3R)-2,3-dihydroxy-3-methylpentanoate + NADP(+) = (S)-2-ethyl-2-hydroxy-3-oxobutanoate + NADPH + H(+) [RHEA:13493]
Step 3 of 4: dihydroxy-acid dehydratase (EC 4.2.1.9). Genes: ilvD (AOR01nite_16770, A0A4Y3TQA8)
  (2R,3R)-2,3-dihydroxy-3-methylpentanoate = (S)-3-methyl-2-oxopentanoate + H2O [RHEA:27694]
  (2R)-2,3-dihydroxy-3-methylbutanoate = 3-methyl-2-oxobutanoate + H2O [RHEA:24809]
Step 4 of 4: branched-chain-amino-acid transaminase (EC 2.6.1.42). Genes: ilvE1 (AOR01nite_12580, A0A4Y3TIG9)
  L-valine + 2-oxoglutarate = 3-methyl-2-oxobutanoate + L-glutamate [RHEA:24813]
  L-isoleucine + 2-oxoglutarate = (S)-3-methyl-2-oxopentanoate + L-glutamate [RHEA:24801]
  L-leucine + 2-oxoglutarate = 4-methyl-2-oxopentanoate + L-glutamate [RHEA:18321]
